# Lipid metabolism > glycerolipid biosynthesis > triacylglycerol > phospholipid:diacylglycerol acyltransferase activities > phospholipid:diacylglycerol acyltransferase (PDAT)

Organism: Schrenkiella parvula
Source: MapMan bin assignment (PLAZA 5.0)

Genes assigned to this bin (2):
- Sp5g16360
- Sp6g30380

Identifier: 5.2.3.2.1
Parent bin: Lipid metabolism > glycerolipid biosynthesis > triacylglycerol > phospholipid:diacylglycerol acyltransferase activities
